Target: GRIA2
Organism: Homo sapiens
Evidence: text mining, prediction, high-throughput screens or automatic expansion of pathway diagrams; not curated as such by hand
Identifier: P42262
Protein name: Glutamate receptor 2

Text-mined or predicted regulation:
- SRC (Proto-oncogene tyrosine-protein kinase Src) acts on GRIA2 [REACH, Sparser; PMID 15240807, 23576886, 24563706, 26807999]
- TBCA (Tubulin-specific chaperone A) acts on GRIA2 [REACH, Sparser; PMID 19279258, 20696523, 22466122]
- PRKCG (Protein kinase C gamma type) acts on GRIA2 [REACH; PMID 24506432, 31805281]
- CAMK2G (Calcium/calmodulin-dependent protein kinase type II subunit gamma) acts on GRIA2 [REACH; PMID 26668821]
- CASP3 (Caspase-3) acts on GRIA2 [REACH, Sparser; PMID 24252411]
- ICA1 (Islet cell autoantigen 1) acts on GRIA2 [REACH; PMID 30699097]
- LYN (Tyrosine-protein kinase Lyn) acts on GRIA2 [Sparser; PMID 30297624]
- PLK2 (Serine/threonine-protein kinase PLK2) acts on GRIA2 [REACH, Sparser; PMID 20802490]
- PRKCB (Protein kinase C beta type) acts on GRIA2 [NetworKIN; PMID 17570479]
- NRF1 (Nuclear respiratory factor 1) induces transcription of GRIA2 [ExTRI; PMID 19166514, 24576410, 9712644]
- SP1 (Transcription factor Sp1) induces transcription of GRIA2 [ExTRI; PMID 21948504, 23389038, 24576410]
- ESR1 (Estrogen receptor) induces transcription of GRIA2 [ExTRI, PAZAR, DoRothEA confidence D; PMID 16262660]
- HR (Lysine-specific demethylase hairless) induces transcription of GRIA2 [ExTRI; PMID 12351716]
- NCOA2 (Nuclear receptor coactivator 2) induces transcription of GRIA2 [GEREDB; PMID 17121843]
- SP3 (Transcription factor Sp3) induces transcription of GRIA2 [ExTRI; PMID 24576410]
- Transcription factors without a cited paper, each regulates transcription of GRIA2: CEBPA, CTCF, EGR1, HNF4A, TFAP2C [PAZAR, DoRothEA confidence D]; PCGF2, XBP1 [ReMap, DoRothEA confidence D]; SOX11 [JASPAR, ReMap, DoRothEA confidence C]; SOX2 [ARACNe-GTEx, PAZAR, DoRothEA confidence D]
- Phosphorylation at Ser683 by PRKCB [KEA; PMID 17570479]
- Phosphorylation at Ser717 by PRKCB [KEA; PMID 17570479]
- Phosphorylation at Tyr876 by SRC [REACH, Sparser; PMID 15240807, 23576886, 24563706, 26807999]; LYN [Sparser; PMID 30297624]
- Phosphorylation at Ser880 by TBCA [REACH, Sparser; PMID 19279258, 20696523, 22466122]; PRKCG [REACH; PMID 24506432, 31805281]; PICK1 [REACH; PMID 18077702, 34582111]; CAMK2G [REACH; PMID 26668821]; CASP3 [REACH, Sparser; PMID 24252411]; PLK2 [REACH, Sparser; PMID 20802490]; ICA1 [REACH; PMID 30699097]; GRIA2 [Sparser; PMID 28194001]; GRIA1 [Sparser; PMID 18685023]